# External stimuli response > light > UV-A/blue light > PLP-mediated photoperception > photoreceptor (PLP)

Organism: Zoysia japonica ssp. nagirizaki
Source: MapMan bin assignment (PLAZA 5.0)

Genes assigned to this bin (1):
- Zjn_sc00011.1.g06780.1.sm.mkhc

Identifier: 26.1.2.4.1
Parent bin: External stimuli response > light > UV-A/blue light > PLP-mediated photoperception
